Cadherin signaling - Polistes canadensis
KEGG pathway pcf04519
Organism: Polistes canadensis (Eukaryotes > Animals > Insects > Hymenoptera)
Projected from a reference pathway through KEGG orthologs, so not all of it need apply to this organism.

Interactions and regulation (reference wiring, genes placed by orthology)
  Key: -> activation, -| inhibition, => induced expression, =| repressed expression, --- binding, -+- dissociation, ..> indirect effect, -/- lost interaction, ... state change.
  the complex of Abi + HSPC300 + Hem + Sra-1 -> Arpc5 group (Arpc5, Arpc4, Arpc3A, Arpc1, Arp3, Arp2, Arpc2)
  Arpc5 group -> Arp1/106786530 [ACTB_G1]/106786531 [ACTB_G1]
  wg group (wg, Wnt2, Wnt10, 106790923 [WNT4], 106789889 [WNT5], 106792536 [WNT6], 106787116 [WNT11]) -> the complex of arr + fz2 group (fz2, fz, 106790367 [FZD9_10], 106785545 [FZD4])
  the complex of arr + fz2 group -> dsh
  dsh -| the complex of 106787307 [GSK3B] + Axn + 106791038 [APC]
  p120ctn -> Vav
  p120ctn -| Rho1
  Rho1 -> 106791365 [ROCK1]
  106791365 [ROCK1] -> IKKbeta (indirect effect)
  IKKbeta -> cact (phosphorylation)
  cact -+- Rel
  106786614 [CTNNB1] -> 106786614 [CTNNB1] (indirect effect)
  106786614 [CTNNB1] -+- alpha-Cat
  106786614 [CTNNB1] -> the complex of 106793924 [TCF7L2] + 106787525 [EP300]
  alpha-Cat -| IKKbeta
  106787307 [GSK3B] -| 106786614 [CTNNB1] (phosphorylation)
  Axn -> the complex of 106787307 [GSK3B] + 106791038 [APC] + 106793204 [CSNK1A]
  p120ctn -> RhoGAPp190
  RhoGAPp190 -| Rho1
  106786614 [CTNNB1] --- alpha-Cat
  alpha-Cat --- jub; Arp1/106786530 [ACTB_G1]/106786531 [ACTB_G1]; cno group (cno, pyd, Vinc, Actn)
  alpha-Cat -> the complex of kibra + Mer
  jub -> the complex of scalloped + yki (indirect effect)
  jub -| the complex of wts + mats
  the complex of wts + mats -| the complex of scalloped + yki (phosphorylation)
  cno group --- Arp1/106786530 [ACTB_G1]/106786531 [ACTB_G1]
  kibra -> the complex of wts + mats
  Mer -> the complex of 106793315 [SAV1] + hpo
  the complex of 106793315 [SAV1] + hpo -> wts (phosphorylation)
  Tao -> lic (phosphorylation)
  lic -> 106786367 [P38] (phosphorylation)
  106786367 [P38] -> Tao
  Egfr -> Ras64B/Ras85D/106786815 [MRAS] (indirect effect)
  Dsor1 -> rl (phosphorylation)
  the complex of Abi + HSPC300 + Hem + Sra-1 -> Arpc5 group
  Lap1 -| Sur-8
  Sur-8 -> Ras64B/Ras85D/106786815 [MRAS]
  Cad99C --- the complex of Tmhs group (Tmhs, Lhfpl, 106790563 [LHFPL], 106792807 [LHFPL], 106792809 [LHFPL]) + 106785853 [TMIE] + 106785632 [TMC]/106787079 [TMC]/106789112 [TMC] + 106783876 [CIB2]
  Sans/106792272 [USH1C] --- Myo31DF group (Myo31DF, Myo61F, ck, 106792741 [MYO1])
  wg group -> the complex of arr + fz2 group
  the complex of arr + fz2 group -> 106786614 [CTNNB1] (indirect effect)
  106786614 [CTNNB1] -> the complex of 106793924 [TCF7L2] + 106787525 [EP300]
  106786836 [DCHS1_2] --- ft
  ft --- 106794057 [AMOTL]; 106783596 [MPP5]; 106793098 [RERE]
  stan --- the complex of stan + Vang
  kug --- 106793098 [RERE]; Abi group (Abi, Hem, Sra-1, HSPC300); ena
  Vang -> 106786566 [PRICKLE]
  106789889 [WNT5]/106787116 [WNT11] -> the complex of stan + fz2 group
  the complex of stan + fz2 group -> the complex of dsh + dgo
  the complex of dsh + dgo -> DAAM
  DAAM -+- Rho1
  Rho1 -> bsk (indirect effect)

Genes
  106790923: protein Wnt-1-like [K00408]
  106789889: protein Wnt-5b-like [K00444]
  106792536: protein Wnt-6-like [K00445]
  Wnt2 (106791180): protein Wnt-7b [K00572]
  Wnt10 (106784989): protein Wnt-10b-like [K01357]
  106787116: protein Wnt-11b-1-like [K01384]
  106791038: uncharacterized protein LOC106791038 isoform X1 [K02085]
  106786614: catenin beta 1 [K02105]
  Axn (106787463): axin isoform X1 [K02157]
  dsh (106784269): segment polarity protein dishevelled homolog DVL-3 isoform X1 [K02353]
  106785545: frizzled-4 [K02354]
  fz2 (106787556): frizzled-2 isoform X1 [K02375]
  fz (106784705): frizzled-2 [K02432]
  Rel (106785644): nuclear factor NF-kappa-B p100 subunit isoform X1 [K02580]
  106790367: frizzled-9-like [K02842]
  arr (106793253): low-density lipoprotein receptor-related protein 6 [K03068]
  106787307: glycogen synthase kinase-3 beta-like isoform X1 [K03083; EC 2.7.11.26]
  wg (106792535): protein Wnt-1 [K03209]
  Egfr (106793740): epidermal growth factor receptor isoform X1 [K04361; EC 2.7.10.1]
  Cad96Ca (106787566): fibroblast growth factor receptor 1 [K04362; EC 2.7.10.1]
  Dsor1 (106790392): dual specificity mitogen-activated protein kinase kinase dSOR1 [K04368; EC 2.7.12.2]
  rl (106786258): mitogen-activated protein kinase 1 [K04371; EC 2.7.11.24]
  hpo (106783748): serine/threonine kinase 3 [K04412]
  Tao (106787402): thousand and one amino acid protein kinase [K04429; EC 2.7.11.1]
  lic (106788422): mitogen-activated protein kinase kinase 3 [K04432; EC 2.7.12.2]
  bsk (106786247): stress-activated protein kinase JNK isoform X1 [K04440; EC 2.7.11.24]
  106786367: mitogen-activated protein kinase 14B-like isoform X1 [K04441; EC 2.7.11.24]
  106793924: uncharacterized protein LOC106793924 [K04491]
  106787525: histone acetyltransferase p300 [K04498; EC 2.3.1.48]
  Psn (106791788): presenilin homolog isoform X1 [K04505; EC 3.4.23.-]
  Vang (106785317): vang-like [K04510]
  106786566: prickle [K04511]
  DAAM (106786503): dishevelled associated activator of morphogenesis [K04512]
  Rho1 (106786487): ras-like GTP-binding protein Rho1 isoform X1 [K04513]
  106791365: Rho-associated protein kinase 1 [K04514; EC 2.7.11.39]
  stan (106786634): protocadherin-like wing polarity protein stan isoform X1 [K04600]
  cact (106787186): NF-kappa-B inhibitor cactus [K04734]
  dnt (106785723): tyrosine-protein kinase Dnt-like [K05128; EC 2.7.10.1]
  106785749: tyrosine-protein kinase Drl-like isoform X1 [K05128; EC 2.7.10.1]
  106793098: arginine-glutamic acid dipeptide repeats protein isoform X1 [K05628]
  alpha-Cat (106792512): catenin alpha [K05691]
  106786530: actin, muscle [K05692]
  106786531: actin, muscle [K05692]
  Arp1 (106790823): actin-5C [K05692]
  Actn (106793025): actinin alpha 1/4 [K05699]
  Vinc (106786065): vinculin [K05700]
  pyd (106789845): tight junction protein 1 [K05701]
  cno (106788161): afadin [K05702]
  Fak (106784223): focal adhesion kinase 1 isoform X1 [K05725; EC 2.7.10.2]
  Vav (106787763): guanine nucleotide exchange factor VAV [K05730]
  RhoGAPp190 (106792286): glucocorticoid receptor DNA-binding factor 1 [K05732]
  ena (106783891): enabled [K05746]
  Sra-1 (106791466): cytoplasmic FMR1-interacting protein [K05749]
  Hem (106790210): NCK-associated protein 1 [K05750]
  Abi (106784109): abl interactor 2 [K05751]
  HSPC300 (106788046): chromosome 3 open reading frame 10 [K05752]
  Arpc5 (106784960): actin related protein 2/3 complex, subunit 5 [K05754]
  Arpc4 (106789390): actin related protein 2/3 complex, subunit 4 [K05755]
  Arpc3A (106789973): actin related protein 2/3 complex, subunit 3 [K05756]
  Arpc1 (106787781): actin related protein 2/3 complex, subunit 1A/1B [K05757]
  Arpc2 (106785788): actin related protein 2/3 complex, subunit 2 [K05758]
  106783596: MAGUK p55 subfamily member 5 [K06091]
  106794057: angiomotin like [K06104]
  pen-2 (106785697): presenilin enhancer 2 [K06170]
  Nct (106788517): nicastrin [K06171]
  aph-1 (106794011): gamma-secretase subunit APH-1 [K06172]
  106785312: serine/threonine-protein phosphatase PP1-beta catalytic subunit isoform X1 [K06269; EC 3.1.3.16]
  106793033: serine/threonine-protein phosphatase alpha-2 isoform [K06269; EC 3.1.3.16]
  14-3-3epsilon (106787970): 14-3-3 protein epsilon [K06630]
  mats (106793139): MOB kinase activator 1 [K06685]
  106784078: disintegrin and metalloproteinase domain-containing protein 10-like isoform X1 [K06704; EC 3.4.24.81]
  106784802: disintegrin and metalloproteinase domain-containing protein 10-like isoform X1 [K06704; EC 3.4.24.81]
  106790186: disintegrin and metalloproteinase domain-containing protein 10-like [K06704; EC 3.4.24.81]
  IKKbeta (106785497): inhibitor of nuclear factor kappa-B kinase subunit alpha-like [K07209; EC 2.7.11.10]
  Ras85D (106787585): ras-like protein 1 [K07827]
  Ras64B (106793060): Ras-related protein R-Ras2 [K07830]
  106786815: Ras-related protein M-Ras [K07831]
  wts (106792309): serine/threonine-protein kinase LATS1/2 [K08791; EC 2.7.11.1]
  106793204: casein kinase 1, alpha [K08957; EC 2.7.11.1]
  scalloped (106793907): transcriptional enhancer factor TEF-1 isoform X1 [K09448]
  Myo31DF (106788748): myosin-IA [K10356]
  106792741: unconventional myosin-Ie-like [K10356]
  Myo61F (106793111): myosin-IB [K10356]
  ck (106783858): myosin-VIIa [K10359]
  Lap1 (106789388): erbb2-interacting protein [K12796]
  14-3-3zeta (106788536): 14-3-3 protein zeta isoform X1 [K16197]
  Cad99C (106791178): protocadherin-15 [K16500]
  kug (106784946): protocadherin Fat 1/3 [K16506]
  106786836: protein dachsous-like [K16507]
  ft (106788579): protocadherin Fat 4 [K16669]
  jub (106788337): LIM domain-containing protein jub [K16682]
  Mer (106786350): merlin [K16684]
  kibra (106787960): protein KIBRA [K16685]
  106793315: scaffold protein salvador [K16686]
  yki (106783747): transcriptional coactivator YAP1 [K16687]
  Arp2 (106788959): actin-related protein 2 [K17260]
  Arp3 (106793567): actin-related protein 3 [K18584]
  Sur-8 (106783896): leucine-rich repeat protein SHOC2 [K19613]
  dgo (106785631): ankyrin repeat domain-containing protein 6 [K21435]
  106792272: putative uncharacterized protein DDB_G0277255 [K21877]
  Sans (106790525): Usher syndrome type-1G protein homolog [K21878]
  106785632: transmembrane channel-like protein 7 isoform X1 [K21988]
  106787079: transmembrane channel-like protein 7 [K21988]
  106789112: transmembrane channel-like protein 3 [K21988]
  p120ctn (106790886): catenin delta-2 [K23491]
  106783876: calcium and integrin-binding family member 3-like [K23837]
  Tmhs (106787608): lipoma HMGIC fusion partner [K23893]
  106790563: lipoma HMGIC fusion partner-like 2 protein [K23893]
  Lhfpl (106791183): lipoma HMGIC fusion partner-like protein 4 [K23893]
  106792807: lipoma HMGIC fusion partner-like 4 protein [K23893]
  106792809: tetraspan membrane protein of hair cell stereocilia homolog [K23893]
  106785853: transmembrane inner ear expressed protein isoform X1 [K23907]
